Transport, Inner Membrane in Thiohalospira halophila DSM 15071 HL3
Subsystem of EMBL GEMs Thiohalospira halophila DSM 15071 HL3, a genome-scale metabolic model of Thiohalospira halophila DSM 15071 HL3. It holds 109 reactions and 28 genes.
The model file names no subsystems; reactions are grouped by the subsystem or pathway that their identifiers have in BiGG, VMH, KEGG or MetaCyc, so a group may be only a fragment of its pathway.

reaction | equation | compartment | EC | gene rule | PMID
(S)-Propane-1,2-diol facilitated transport (periplasm) | (S)-Propane-1,2-diol [periplasm] ⇌ (S)-Propane-1,2-diol [cytosol] | several | - | - | -
2-Acyl-sn-glycero-3-phosphoethanolamine (n-C14:0) transporter via facilitated diffusion (periplasm) | 2-Acyl-sn-glycero-3-phosphoethanolamine (n-C14:0) [periplasm] → 2-Acyl-sn-glycero-3-phosphoethanolamine (n-C14:0) [cytosol] | several | - | - | -
2-Acyl-sn-glycero-3-phosphoethanolamine (n-C14:1) transporter via facilitated diffusion (periplasm) | 2-Acyl-sn-glycero-3-phosphoethanolamine (n-C14:1) [periplasm] → 2-Acyl-sn-glycero-3-phosphoethanolamine (n-C14:1) [cytosol] | several | - | - | -
H+/Isovalerate symport (periplasm) | H+ [periplasm] + 3-Methylbutanoic acid [periplasm] → H+ [cytosol] + 3-Methylbutanoic acid [cytosol] | several | - | WP_093426893.1 | -
Na+/Isovalerate symport (periplasm) | Sodium [periplasm] + 3-Methylbutanoic acid [periplasm] → Sodium [cytosol] + 3-Methylbutanoic acid [cytosol] | several | - | WP_093426893.1 | -
4 hydroxyphenylacetate transport in via proton symport periplasm | H+ [periplasm] + 4-Hydroxyphenylacetate [periplasm] → H+ [cytosol] + 4-Hydroxyphenylacetate [cytosol] | several | - | - | -
Acetaldehyde reversible transport (periplasm) | Acetaldehyde [periplasm] ⇌ Acetaldehyde [cytosol] | several | - | none (spontaneous) | -
Acetate reversible transport via proton symport (periplasm) | Acetate [periplasm] + H+ [periplasm] ⇌ Acetate [cytosol] + H+ [cytosol] | several | - | WP_093426893.1 | -
Na+/Acetate symport (periplasm) | Acetate [periplasm] + Sodium [periplasm] ⇌ Acetate [cytosol] + Sodium [cytosol] | several | - | WP_093426893.1 | -
Adenine transport via proton symport (reversible) (periplasm) | Adenine [periplasm] + H+ [periplasm] ⇌ Adenine [cytosol] + H+ [cytosol] | several | - | - | -
L-alanine transport in via sodium symport (periplasm) | L-Alanine [periplasm] + Sodium [periplasm] → L-Alanine [cytosol] + Sodium [cytosol] | several | - | - | -
L-arabinose transport via proton symport (periplasm) | L-Arabinose [periplasm] + H+ [periplasm] ⇌ L-Arabinose [cytosol] + H+ [cytosol] | several | - | - | -
Arginine/ornithine antiporter (periplasm) | Ornithine [cytosol] + L-Arginine [periplasm] ⇌ L-Arginine [cytosol] + Ornithine [periplasm] | several | - | - | -
L-asparagine reversible transport via proton symport (periplasm) | L-Asparagine [periplasm] + H+ [periplasm] ⇌ L-Asparagine [cytosol] + H+ [cytosol] | several | - | - | -
L-aspartate transport in via proton symport (periplasm) | L-Aspartate [periplasm] + H+ [periplasm] → L-Aspartate [cytosol] + H+ [cytosol] | several | - | WP_093427261.1 | -
Butyrate transport via proton symport, reversible (periplasm) | Butyrate (n-C4:0) [periplasm] + H+ [periplasm] ⇌ Butyrate (n-C4:0) [cytosol] + H+ [cytosol] | several | - | WP_093426893.1 | -
Butyrate transport via sodium symport (periplasm) | Butyrate (n-C4:0) [periplasm] + Sodium [periplasm] → Butyrate (n-C4:0) [cytosol] + Sodium [cytosol] | several | - | WP_093426893.1 | -
Calcium transport via ABC system (periplasm) | ATP [cytosol] + H2O [cytosol] + Calcium [periplasm] → ADP [cytosol] + Calcium [cytosol] + H+ [cytosol] + Phosphate [cytosol] | several | 3.6.3.8 | WP_093427532.1 | -
Cadmium (Cd+2) transport out via proton antiport (periplasm) | Cadmium [cytosol] + H+ [periplasm] + Potassium [periplasm] → H+ [cytosol] + Potassium [cytosol] + Cadmium [periplasm] | several | - | WP_093426828.1 and WP_093427146.1 and WP_093427147.1 and WP_093428059.1 | -
Choline transport via proton symport (periplasm) | Choline [periplasm] + H+ [periplasm] → Choline [cytosol] + H+ [cytosol] | several | - | WP_093428545.1 | -
Chitobiose transport via PEP:Pyr PTS (periplasm) | Phosphoenolpyruvate [cytosol] + N,N'-diacetylchitobiose [periplasm] → Diacetylchitobiose-6-phosphate [cytosol] + Pyruvate [cytosol] | several | - | WP_093428392.1 | -
Pyruvate reversible transport via proton symport (periplasm) | H+ [periplasm] + Pyruvate [periplasm] ⇌ H+ [cytosol] + Pyruvate [cytosol] | several | - | WP_093426893.1 | -
CO2 transporter via diffusion (periplasm) | CO2 [periplasm] ⇌ CO2 [cytosol] | several | - | none (spontaneous) | -
Cobalt transport out via proton antiporter (periplasm) | Co2+ [cytosol] + H+ [periplasm] + Potassium [periplasm] → H+ [cytosol] + Potassium [cytosol] + Co2+ [periplasm] | several | - | WP_093426828.1 and WP_093427146.1 and WP_093427147.1 and WP_093428059.1 | -
Copper transport via ABC system (periplasm) | ATP [cytosol] + H2O [cytosol] + Cu2+ [periplasm] → ADP [cytosol] + Cu2+ [cytosol] + H+ [cytosol] + Phosphate [cytosol] | several | 3.6.3.4 | WP_093428155.1 and WP_093428669.1 and WP_093429134.1 | -
L-cysteine export via ABC system (cytoplasm to periplasm) | ATP [cytosol] + L-Cysteine [cytosol] + H2O [cytosol] → ADP [cytosol] + H+ [cytosol] + Phosphate [cytosol] + L-Cysteine [periplasm] | several | 3.6.3.21 | WP_093428981.1 and WP_093428982.1 | -
D-arabinose transport via proton symport (periplasm) | H+ [periplasm] + D Arabinose [periplasm] → H+ [cytosol] + D Arabinose [cytosol] | several | - | WP_093427744.1 | -
D-serine transport in via proton symport (periplasm) | H+ [periplasm] + D-Serine [periplasm] → H+ [cytosol] + D-Serine [cytosol] | several | - | - | -
Ethanol reversible transport via diffusion (periplasm) | Ethanol [periplasm] ⇌ Ethanol [cytosol] | several | - | none (spontaneous) | -
Formaldehyde transport via diffusion (periplasm) | Formaldehyde [periplasm] ⇌ Formaldehyde [cytosol] | several | - | none (spontaneous) | -
Iron (III) transport via ABC system (GTP) (periplasm) | GTP [cytosol] + H2O [cytosol] + Fe3+ [periplasm] → Fe3+ [cytosol] + GDP [cytosol] + H+ [cytosol] + Phosphate [cytosol] | several | - | WP_093427058.1 | -
Fumarate transport via proton symport (2 H) (periplasm) | Fumarate [periplasm] + 2 H+ [periplasm] → Fumarate [cytosol] + 2 H+ [cytosol] | several | - | - | -
L-glutamine transport via ABC system (periplasm) | ATP [cytosol] + H2O [cytosol] + L-Glutamine [periplasm] → ADP [cytosol] + L-Glutamine [cytosol] + H+ [cytosol] + Phosphate [cytosol] | several | 3.6.3.21 | - | -
4-aminobutyrate/glutamate antiport (periplasm) | 4-Aminobutanoate [cytosol] + L-Glutamate [periplasm] ⇌ L-Glutamate [cytosol] + 4-Aminobutanoate [periplasm] | several | - | - | -
L-glutamate transport via proton symport, reversible (periplasm) | L-Glutamate [periplasm] + H+ [periplasm] ⇌ L-Glutamate [cytosol] + H+ [cytosol] | several | - | WP_093427261.1 | -
Glycine betaine transport via proton symport (periplasm) | Glycine betaine [periplasm] + H+ [periplasm] → Glycine betaine [cytosol] + H+ [cytosol] | several | - | - | -
Sn-Glycerol 2-phosphate transport via ABC system (periplasm) | ATP [cytosol] + H2O [cytosol] + Glycerol 2-phosphate [periplasm] → ADP [cytosol] + Glycerol 2-phosphate [cytosol] + H+ [cytosol] + Phosphate [cytosol] | several | - | - | -
Glycerol-3-phosphate : phosphate antiporter (periplasm) | Phosphate [cytosol] + Glycerol 3-phosphate [periplasm] → Glycerol 3-phosphate [cytosol] + Phosphate [periplasm] | several | - | - | -
Glycerol transport via channel (periplasm) | Glycerol [cytosol] ⇌ Glycerol [periplasm] | several | - | none (spontaneous) | -
Glycine transport in via sodium symport (periplasm) | Glycine [periplasm] + Sodium [periplasm] → Glycine [cytosol] + Sodium [cytosol] | several | - | - | -
Glutathione export via ABC system (cytoplasm to periplasm) | ATP [cytosol] + Reduced glutathione [cytosol] + H2O [cytosol] → ADP [cytosol] + H+ [cytosol] + Phosphate [cytosol] + Reduced glutathione [periplasm] | several | - | WP_093428981.1 and WP_093428982.1 | -
Guanine transport via diffusion (periplasm) | Guanine [periplasm] ⇌ Guanine [cytosol] | several | - | - | -
H2O transport via diffusion (periplasm) | H2O [periplasm] ⇌ H2O [cytosol] | several | - | none (spontaneous) | -
Hydrogen transport diffusion (periplasm) | H2 [periplasm] ⇌ H2 [cytosol] | several | - | none (spontaneous) | -
Hexanoate transport via proton symport, reversible (periplasm) | H+ [periplasm] + Hexanoate (n-C6:0) [periplasm] ⇌ H+ [cytosol] + Hexanoate (n-C6:0) [cytosol] | several | - | - | -
Hypoxanthine transport (periplasm) | Hypoxanthine [periplasm] ⇌ Hypoxanthine [cytosol] | several | - | - | -
L-isoleucine reversible transport via proton symport (periplasm) | H+ [periplasm] + L-Isoleucine [periplasm] ⇌ H+ [cytosol] + L-Isoleucine [cytosol] | several | - | - | -
KDO(2)-lipid IV A transport via ABC system (periplasm) | ATP [cytosol] + H2O [cytosol] + KDO(2)-lipid IV(A) [cytosol] → ADP [cytosol] + H+ [cytosol] + Phosphate [cytosol] + KDO(2)-lipid IV(A) [periplasm] | several | - | WP_093427192.1 or WP_093427423.1 | -
Lactose transport via proton symport (periplasm) | H+ [periplasm] + Lactose [periplasm] ⇌ H+ [cytosol] + Lactose [cytosol] | several | - | - | -
L-leucine reversible transport via proton symport (periplasm) | H+ [periplasm] + L-Leucine [periplasm] ⇌ H+ [cytosol] + L-Leucine [cytosol] | several | - | - | -
L-lactate reversible transport via proton symport (periplasm) | H+ [periplasm] + L-Lactate [periplasm] ⇌ H+ [cytosol] + L-Lactate [cytosol] | several | - | - | -
Melibiose transport in via symport (periplasm) | H+ [periplasm] + Melibiose [periplasm] → H+ [cytosol] + Melibiose [cytosol] | several | - | WP_093427232.1 | -
Methanol reversible transport via diffusion (periplasm) | Methanol [periplasm] ⇌ Methanol [cytosol] | several | - | none (spontaneous) | -
Nicotinic acid uptake (periplasm) | Nicotinate [periplasm] → Nicotinate [cytosol] | several | - | - | -
Nickel transport out via antiport (periplasm) | Nickel [cytosol] + H+ [periplasm] + Potassium [periplasm] → H+ [cytosol] + Potassium [cytosol] + Nickel [periplasm] | several | - | WP_093426828.1 and WP_093427146.1 and WP_093427147.1 and WP_093428059.1 | -
NMN permease (periplasm) | NMN [periplasm] → NMN [cytosol] | several | - | - | -
Oxalate:Formate antiporter (periplasm) | Formate [cytosol] + Oxalate [periplasm] ⇌ Oxalate [cytosol] + Formate [periplasm] | several | - | - | -
Phosphatidate transport via ABC system (n-C12:0, periplasm) | ATP [cytosol] + H2O [cytosol] + 1,2-didodecanoyl-sn-glycerol 3-phosphate [cytosol] → ADP [cytosol] + H+ [cytosol] + Phosphate [cytosol] + 1,2-didodecanoyl-sn-glycerol 3-phosphate [periplasm] | several | - | WP_093427192.1 or WP_093427423.1 | -
Phosphatidate transport via ABC system (n-C14:0, periplasm) | ATP [cytosol] + H2O [cytosol] + 1,2-ditetradecanoyl-sn-glycerol 3-phosphate [cytosol] → ADP [cytosol] + H+ [cytosol] + Phosphate [cytosol] + 1,2-ditetradecanoyl-sn-glycerol 3-phosphate [periplasm] | several | - | WP_093427192.1 or WP_093427423.1 | -
Phosphatidate transport via ABC system (n-C14:1, periplasm) | ATP [cytosol] + H2O [cytosol] + 1,2-ditetradec-7-enoyl-sn-glycerol 3-phosphate [cytosol] → ADP [cytosol] + H+ [cytosol] + Phosphate [cytosol] + 1,2-ditetradec-7-enoyl-sn-glycerol 3-phosphate [periplasm] | several | - | WP_093427192.1 or WP_093427423.1 | -
Phosphatidate transport via ABC system (n-C16:0, periplasm) | ATP [cytosol] + H2O [cytosol] + 1,2-dihexadecanoyl-sn-glycerol 3-phosphate [cytosol] → ADP [cytosol] + H+ [cytosol] + Phosphate [cytosol] + 1,2-dihexadecanoyl-sn-glycerol 3-phosphate [periplasm] | several | - | WP_093427192.1 or WP_093427423.1 | -
Phosphatidate transport via ABC system (n-C16:1, periplasm) | ATP [cytosol] + H2O [cytosol] + 1,2-dihexadec-9-enoyl-sn-glycerol 3-phosphate [cytosol] → ADP [cytosol] + H+ [cytosol] + Phosphate [cytosol] + 1,2-dihexadec-9-enoyl-sn-glycerol 3-phosphate [periplasm] | several | - | WP_093427192.1 or WP_093427423.1 | -
Phosphatidate transport via ABC system (n-C18:0, periplasm) | ATP [cytosol] + H2O [cytosol] + 1,2-dioctadecanoyl-sn-glycerol 3-phosphate [cytosol] → ADP [cytosol] + H+ [cytosol] + Phosphate [cytosol] + 1,2-dioctadecanoyl-sn-glycerol 3-phosphate [periplasm] | several | - | WP_093427192.1 or WP_093427423.1 | -
Phosphatidate transport via ABC system (n-C18:1, periplasm) | ATP [cytosol] + H2O [cytosol] + 1,2-dioctadec-11-enoyl-sn-glycerol 3-phosphate [cytosol] → ADP [cytosol] + H+ [cytosol] + Phosphate [cytosol] + 1,2-dioctadec-11-enoyl-sn-glycerol 3-phosphate [periplasm] | several | - | WP_093427192.1 or WP_093427423.1 | -
Phosphatidylethanolamine transport via ABC system (n-C12:0, periplasm) | ATP [cytosol] + H2O [cytosol] + Phosphatidylethanolamine (didodecanoyl, n-C12:0) [cytosol] → ADP [cytosol] + H+ [cytosol] + Phosphate [cytosol] + Phosphatidylethanolamine (didodecanoyl, n-C12:0) [periplasm] | several | - | WP_093427192.1 or WP_093427423.1 | -
Phosphatidylethanolamine transport via ABC system (n-C14:0, periplasm) | ATP [cytosol] + H2O [cytosol] + Phosphatidylethanolamine (ditetradecanoyl, n-C14:0) [cytosol] → ADP [cytosol] + H+ [cytosol] + Phosphate [cytosol] + Phosphatidylethanolamine (ditetradecanoyl, n-C14:0) [periplasm] | several | - | WP_093427192.1 or WP_093427423.1 | -
Phosphatidylethanolamine transport via ABC system (n-C14:1, periplasm) | ATP [cytosol] + H2O [cytosol] + Phosphatidylethanolamine (ditetradec-7-enoyl, n-C14:1) [cytosol] → ADP [cytosol] + H+ [cytosol] + Phosphate [cytosol] + Phosphatidylethanolamine (ditetradec-7-enoyl, n-C14:1) [periplasm] | several | - | WP_093427192.1 or WP_093427423.1 | -
Phosphatidylethanolamine transport via ABC system (n-C16:0, periplasm) | ATP [cytosol] + H2O [cytosol] + Phosphatidylethanolamine (dihexadecanoyl, n-C16:0) [cytosol] → ADP [cytosol] + H+ [cytosol] + Phosphate [cytosol] + Phosphatidylethanolamine (dihexadecanoyl, n-C16:0) [periplasm] | several | - | WP_093427192.1 or WP_093427423.1 | -
Phosphatidylethanolamine transport via ABC system (n-C16:1, periplasm) | ATP [cytosol] + H2O [cytosol] + Phosphatidylethanolamine (dihexadec-9enoyl, n-C16:1) [cytosol] → ADP [cytosol] + H+ [cytosol] + Phosphate [cytosol] + Phosphatidylethanolamine (dihexadec-9enoyl, n-C16:1) [periplasm] | several | - | WP_093427192.1 or WP_093427423.1 | -
Phosphatidylethanolamine transport via ABC system (n-C18:0, periplasm) | ATP [cytosol] + H2O [cytosol] + Phosphatidylethanolamine (dioctadecanoyl, n-C18:0) [cytosol] → ADP [cytosol] + H+ [cytosol] + Phosphate [cytosol] + Phosphatidylethanolamine (dioctadecanoyl, n-C18:0) [periplasm] | several | - | WP_093427192.1 or WP_093427423.1 | -
Phosphatidylethanolamine transport via ABC system (n-C18:1, periplasm) | ATP [cytosol] + H2O [cytosol] + Phosphatidylethanolamine (dioctadec-11-enoyl, n-C18:1) [cytosol] → ADP [cytosol] + H+ [cytosol] + Phosphate [cytosol] + Phosphatidylethanolamine (dioctadec-11-enoyl, n-C18:1) [periplasm] | several | - | WP_093427192.1 or WP_093427423.1 | -
Phosphatidylglycerol transport via ABC system (n-C12:0, periplasm) | ATP [cytosol] + H2O [cytosol] + Phosphatidylglycerol (didodecanoyl, n-C12:0) [cytosol] → ADP [cytosol] + H+ [cytosol] + Phosphate [cytosol] + Phosphatidylglycerol (didodecanoyl, n-C12:0) [periplasm] | several | - | WP_093427192.1 or WP_093427423.1 | -
Phosphatidylglycerol transport via ABC system (n-C14:0, periplasm) | ATP [cytosol] + H2O [cytosol] + Phosphatidylglycerol (ditetradecanoyl, n-C14:0) [cytosol] → ADP [cytosol] + H+ [cytosol] + Phosphate [cytosol] + Phosphatidylglycerol (ditetradecanoyl, n-C14:0) [periplasm] | several | - | WP_093427192.1 or WP_093427423.1 | -
Phosphatidylglycerol transport via ABC system (n-C14:1, periplasm) | ATP [cytosol] + H2O [cytosol] + Phosphatidylglycerol (ditetradec-7-enoyl, n-C14:1) [cytosol] → ADP [cytosol] + H+ [cytosol] + Phosphate [cytosol] + Phosphatidylglycerol (ditetradec-7-enoyl, n-C14:1) [periplasm] | several | - | WP_093427192.1 or WP_093427423.1 | -
Phosphatidylglycerol transport via ABC system (n-C16:0, periplasm) | ATP [cytosol] + H2O [cytosol] + Phosphatidylglycerol (dihexadecanoyl, n-C16:0) [cytosol] → ADP [cytosol] + H+ [cytosol] + Phosphate [cytosol] + Phosphatidylglycerol (dihexadecanoyl, n-C16:0) [periplasm] | several | - | WP_093427192.1 or WP_093427423.1 | -
Phosphatidylglycerol transport via ABC system (n-C16:1, periplasm) | ATP [cytosol] + H2O [cytosol] + Phosphatidylglycerol (dihexadec-9-enoyl, n-C16:1) [cytosol] → ADP [cytosol] + H+ [cytosol] + Phosphate [cytosol] + Phosphatidylglycerol (dihexadec-9-enoyl, n-C16:1) [periplasm] | several | - | WP_093427192.1 or WP_093427423.1 | -
Phosphatidylglycerol transport via ABC system (n-C18:0, periplasm) | ATP [cytosol] + H2O [cytosol] + Phosphatidylglycerol (dioctadecanoyl, n-C18:0) [cytosol] → ADP [cytosol] + H+ [cytosol] + Phosphate [cytosol] + Phosphatidylglycerol (dioctadecanoyl, n-C18:0) [periplasm] | several | - | WP_093427192.1 or WP_093427423.1 | -
Phosphatidylglycerol transport via ABC system (n-C18:1, periplasm) | ATP [cytosol] + H2O [cytosol] + Phosphatidylglycerol (dioctadec-11-enoyl, n-C18:1) [cytosol] → ADP [cytosol] + H+ [cytosol] + Phosphate [cytosol] + Phosphatidylglycerol (dioctadec-11-enoyl, n-C18:1) [periplasm] | several | - | WP_093427192.1 or WP_093427423.1 | -
Phosphatidylglycerophosphate transport via ABC system (n-C12:0, periplasm) | ATP [cytosol] + H2O [cytosol] + Phosphatidylglycerophosphate (didodecanoyl, n-C12:0) [cytosol] → ADP [cytosol] + H+ [cytosol] + Phosphate [cytosol] + Phosphatidylglycerophosphate (didodecanoyl, n-C12:0) [periplasm] | several | - | WP_093427192.1 or WP_093427423.1 | -
Phosphatidylglycerophosphate transport via ABC system (n-C14:0, periplasm) | ATP [cytosol] + H2O [cytosol] + Phosphatidylglycerophosphate (ditetradecanoyl, n-C14:0) [cytosol] → ADP [cytosol] + H+ [cytosol] + Phosphate [cytosol] + Phosphatidylglycerophosphate (ditetradecanoyl, n-C14:0) [periplasm] | several | - | WP_093427192.1 or WP_093427423.1 | -
Phosphatidylglycerophosphate transport via ABC system (n-C14:1, periplasm) | ATP [cytosol] + H2O [cytosol] + Phosphatidylglycerophosphate (ditetradec-7-enoyl, n-C14:1) [cytosol] → ADP [cytosol] + H+ [cytosol] + Phosphate [cytosol] + Phosphatidylglycerophosphate (ditetradec-7-enoyl, n-C14:1) [periplasm] | several | - | WP_093427192.1 or WP_093427423.1 | -
Phosphatidylglycerophosphate transport via ABC system (n-C16:0, periplasm) | ATP [cytosol] + H2O [cytosol] + Phosphatidylglycerophosphate (dihexadecanoyl, n-C16:0) [cytosol] → ADP [cytosol] + H+ [cytosol] + Phosphate [cytosol] + Phosphatidylglycerophosphate (dihexadecanoyl, n-C16:0) [periplasm] | several | - | WP_093427192.1 or WP_093427423.1 | -
Phosphatidylglycerophosphate transport via ABC system (n-C16:1, periplasm) | ATP [cytosol] + H2O [cytosol] + Phosphatidylglycerophosphate (dihexadec-9-enoyl, n-C16:1) [cytosol] → ADP [cytosol] + H+ [cytosol] + Phosphate [cytosol] + Phosphatidylglycerophosphate (dihexadec-9-enoyl, n-C16:1) [periplasm] | several | - | WP_093427192.1 or WP_093427423.1 | -
Phosphatidylglycerophosphate transport via ABC system (n-C18:0, periplasm) | ATP [cytosol] + H2O [cytosol] + Phosphatidylglycerophosphate (dioctadecanoyl, n-C18:0) [cytosol] → ADP [cytosol] + H+ [cytosol] + Phosphate [cytosol] + Phosphatidylglycerophosphate (dioctadecanoyl, n-C18:0) [periplasm] | several | - | WP_093427192.1 or WP_093427423.1 | -
Phosphatidylglycerophosphate transport via ABC system (n-C18:1, periplasm) | ATP [cytosol] + H2O [cytosol] + Phosphatidylglycerophosphate (dioctadec-11-enoyl, n-C18:1) [cytosol] → ADP [cytosol] + H+ [cytosol] + Phosphate [cytosol] + Phosphatidylglycerophosphate (dioctadec-11-enoyl, n-C18:1) [periplasm] | several | - | WP_093427192.1 or WP_093427423.1 | -
Protoheme transport via ABC system (periplasm) | ATP [cytosol] + H2O [cytosol] + Protoheme [cytosol] → ADP [cytosol] + H+ [cytosol] + Phosphate [cytosol] + Protoheme [periplasm] | several | 3.6.3.41 | WP_093427873.1 and WP_093427874.1 and WP_093427875.1 | -
Phosphate transport in via three Na+ symporter (periplasm) | 3 Sodium [periplasm] + Phosphate [periplasm] → 3 Sodium [cytosol] + Phosphate [cytosol] | several | - | WP_093427140.1 | -
H+/Propionate symporter (periplasm) | H+ [periplasm] + Propionate (n-C3:0) [periplasm] → H+ [cytosol] + Propionate (n-C3:0) [cytosol] | several | - | WP_093426893.1 | -
Na+/Propionate symporter (periplasm) | Sodium [periplasm] + Propionate (n-C3:0) [periplasm] → Sodium [cytosol] + Propionate (n-C3:0) [cytosol] | several | - | WP_093426893.1 | -
3-phenylpropionate transport via proton symport, reversible (periplasm) | H+ [periplasm] + Phenylpropanoate [periplasm] ⇌ H+ [cytosol] + Phenylpropanoate [cytosol] | several | - | WP_093427464.1 | -
L-Prolinylglycine (Pro-Gly) transport via ABC system (periplasm) | ATP [cytosol] + H2O [cytosol] + L-Prolinylglycine [periplasm] → ADP [cytosol] + H+ [cytosol] + Phosphate [cytosol] + L-Prolinylglycine [cytosol] | several | - | - | -
L-proline reversible transport via proton symport (periplasm) | H+ [periplasm] + L-Proline [periplasm] ⇌ H+ [cytosol] + L-Proline [cytosol] | several | - | - | -
Pyridoxamine import | Pyridoxamine [periplasm] → Pyridoxamine [cytosol] | several | - | - | -
Pyridoxine import | Pyridoxine [periplasm] → Pyridoxine [cytosol] | several | - | - | -
Pyruvate transport via sodium symport | Sodium [periplasm] + Pyruvate [periplasm] → Sodium [cytosol] + Pyruvate [cytosol] | several | - | WP_093426893.1 | -
Spermidine transport out via proton antiport (periplasm) | Spermidine [cytosol] + H+ [periplasm] → H+ [cytosol] + Spermidine [periplasm] | several | - | - | -
Succinate transport via proton symport (2 H) (periplasm) | 2 H+ [periplasm] + Succinate [periplasm] → 2 H+ [cytosol] + Succinate [cytosol] | several | - | - | -
D Tartrate facilitated transport periplasm | D-tartrate [periplasm] ⇌ D-tartrate [cytosol] | several | - | - | -
Thymidine transport in via proton symport (periplasm) | H+ [periplasm] + Thymidine [periplasm] ⇌ H+ [cytosol] + Thymidine [cytosol] | several | - | - | -
Toluene transport via diffusion | Toluene [periplasm] ⇌ Toluene [cytosol] | several | - | - | -
L-tyrosine reversible transport via proton symport (periplasm) | H+ [periplasm] + L-Tyrosine [periplasm] ⇌ H+ [cytosol] + L-Tyrosine [cytosol] | several | - | - | -
Urea transport via facilitate diffusion (periplasm) | Urea [periplasm] ⇌ Urea [cytosol] | several | - | - | -
L-valine reversible transport via proton symport (periplasm) | H+ [periplasm] + L-Valine [periplasm] ⇌ H+ [cytosol] + L-Valine [cytosol] | several | - | - | -
Xanthine reversible transport (periplasm) | Xanthine [periplasm] ⇌ Xanthine [cytosol] | several | - | - | -
Zinc transport out via antiport (periplasm) | Zinc [cytosol] + H+ [periplasm] + Potassium [periplasm] → H+ [cytosol] + Potassium [cytosol] + Zinc [periplasm] | several | - | WP_093426828.1 and WP_093427146.1 and WP_093427147.1 and WP_093428059.1 | -
Iron (II) transport via ABC system (GTP) (periplasm) | GTP [cytosol] + H2O [cytosol] + Fe2+ [periplasm] → Fe2+ [cytosol] + GDP [cytosol] + H+ [cytosol] + Phosphate [cytosol] | several | - | WP_093427058.1 | -
Iron(II) transport out via antiport (periplasm) | Fe2+ [cytosol] + H+ [periplasm] + Potassium [periplasm] → H+ [cytosol] + Potassium [cytosol] + Fe2+ [periplasm] | several | - | WP_093426828.1 and WP_093427146.1 and WP_093427147.1 and WP_093428059.1 | -
Indole transport via proton symport, irreversible (periplasm) | H+ [cytosol] + Indole [cytosol] → H+ [periplasm] + Indole [periplasm] | several | - | WP_093427766.1 or WP_093428952.1 or (WP_093427614.1 and WP_093427766.1) or (WP_093427113.1 and WP_093427614.1 and WP_093427766.1) | -
Indole transport via proton symport, reversible (periplasm) | H+ [periplasm] + Indole [periplasm] ⇌ H+ [cytosol] + Indole [cytosol] | several | - | - | -